A KEGG organism pathway
Organism: Simiduia agarivorans (Prokaryotes > Bacteria > other Gammaproteobacteria > Simiduia)
Genes are placed on KEGG's reference pathway by orthology. The organism may not use every step.

[Reactions]
L-Aspartate => 4-Phospho-L-aspartate. ATP + L-Aspartate <=> ADP + 4-Phospho-L-aspartate (R00480, EC 2.7.2.4). Catalysed by aspartate kinase: M5M_00035.
Sulfate => Adenylyl sulfate. ATP + Sulfate <=> Diphosphate + Adenylyl sulfate (R00529, EC 2.7.7.4). Catalysed by sulfate adenylyltransferase subunit 1: cysN (M5M_02590); sulfate adenylyltransferase subunit 2: M5M_02585.
(2S,4S)-4-Hydroxy-2,3,4,5-tetrahydrodipicolinate => 2,3,4,5-Tetrahydrodipicolinate. 2,3,4,5-Tetrahydrodipicolinate + NAD+ + H2O <=> (2S,4S)-4-Hydroxy-2,3,4,5-tetrahydrodipicolinate + NADH + H+ (R04198, EC 1.17.1.8). Catalysed by 4-hydroxy-tetrahydrodipicolinate reductase: M5M_17165.
(2S,4S)-4-Hydroxy-2,3,4,5-tetrahydrodipicolinate => 2,3,4,5-Tetrahydrodipicolinate. 2,3,4,5-Tetrahydrodipicolinate + NADP+ + H2O <=> (2S,4S)-4-Hydroxy-2,3,4,5-tetrahydrodipicolinate + NADPH + H+ (R04199, EC 1.17.1.8). Catalysed by 4-hydroxy-tetrahydrodipicolinate reductase: M5M_17165.

[Other genes on the map]
M5M_00580: aspartate-semialdehyde dehydrogenase [K00133; EC 1.2.1.11]

The pathway described above: Monobactam biosynthesis - Simiduia agarivorans
KEGG pathway saga00261
Class: Metabolism > Biosynthesis of other secondary metabolites
